Urea cycle in Piloderma croceum F 1598

Class: Nitrogen metabolism. Proteins placed by automatic annotation (unreviewed entries).

Sub-pathway: L-ornithine and urea from L-arginine
Step 1 of 1: arginase (EC 3.5.3.1). Genes: PILCRDRAFT_829919 (A0A0C3AEL9)
  L-arginine + H2O = urea + L-ornithine [RHEA:20569]
